# Solute transport > primary active transport > P-type ATPase superfamily > P5 family > P5-type cation-transporting ATPase (MIA)

Organism: Panicum hallii
Source: MapMan bin assignment (PLAZA 5.0)

Genes assigned to this bin (1):
- Pahal.3G286900

Identifier: 24.1.2.5.1
Parent bin: Solute transport > primary active transport > P-type ATPase superfamily > P5 family
